Signaling by FGFR1

Organism: Xenopus tropicalis
Source: Reactome R-XTR-5654736; GO: fibroblast growth factor receptor signaling pathway (GO:0008543)

Inferred computationally, by protein orthology, from the curated human pathway; names of forms and residue numbers follow that pathway's proteins.

Evidence (PubMed): 15567848, 20602996, 12080084, 15863030, 16597617, 7917292, 19247306, 15863038

Parent pathway: Signaling by FGFR
Child pathways:
- Downstream signaling of activated FGFR1
- FGFRL1 modulation of FGFR1 signaling
- FGFR1 ligand binding and activation
- Negative regulation of FGFR1 signaling

Members (sub-pathways included) (39): anos1, fgf1, fgf10, fgf2, fgf22, fgf23.2, fgf3, fgf4, fgf5, fgf6, fgf8, fgf9, fgfr1, fgfrl1, flrt1, flrt2, flrt3, frs2, frs3, gab1, gipc1, grb2, kl, mapk1, mknk1, pik3ca, pik3r1, plcg1, ppp2ca, ppp2cb, ppp2r1a, ptpn11, rps27a, sos1, spry2, src, tgfbr3, uba52, ubc